Lipoprotein biosynthesis (N-acyl transfer) in Bradyrhizobium betae

Class: Protein modification. Proteins placed by automatic annotation (unreviewed entries).

Member: apolipoprotein N-acyltransferase (EC 2.3.1.269). Genes: lnt (B5V03_12210, A0A4Q1VD25)
  N-terminal S-1,2-diacyl-sn-glyceryl-L-cysteinyl-[lipoprotein] + a glycerophospholipid = N-acyl-S-1,2-diacyl-sn-glyceryl-L-cysteinyl-[lipoprotein] + a 2-acyl-sn-glycero-3-phospholipid + H(+) [RHEA:48228]
